Organism: Solanum tuberosum
Source: PotatoCyc_SGN Gramene table (computationally predicted pathway/genome database)

Steps:
1. aci-nitroethane + dioxygen + FMNH2 => acetaldehyde + nitrite + H2O + FMN + 2 H+ (EC 1.13.12.16)
   enzyme: 2-NITROPROPANE DIOXYGENASE, encoded by SGNU284186
2. nitrite + 3 NAD(P)H + 5 H+ => ammonium + 3 NAD(P)+ + 2 H2O (EC 1.7.1.4)
   no enzyme is linked to this step in the database

Genes (1): SGNU284186

This is the pathway 2-nitropropane degradation

Identifier: PWY-723
Synonyms: 2-nitropropane degradation
Pathway class: Degradation/Utilization/Assimilation - Other
Evidence in the reference record: computational
